5-methoxycarbonylmethyl-2-thiouridine-tRNA biosynthesis in Dinothrombium tinctorium

Class: tRNA modification. Proteins placed by automatic annotation (unreviewed entries).

Member: tRNA carboxymethyluridine synthase (EC 2.3.1.311). Genes: B4U79_08021 (A0A3S3PGU1)
  uridine(34) in tRNA + acetyl-CoA + S-adenosyl-L-methionine + H2O = 5-(carboxymethyl)uridine(34) in tRNA + 5'-deoxyadenosine + L-methionine + CoA + 2 H(+) [RHEA:61020]
Other members. Genes: B4U79_09864 (A0A3S3PKA9), B4U79_13229 (A0A3S3Q1U1), B4U79_00849 (A0A3S3SF15), B4U79_14539 (A0A443QHW1), B4U79_00713 (A0A443QL07), B4U79_14188 (A0A443QUX6)
